# Nicotinate and nicotinamide metabolism - Hydrogenibacillus sp. N12
KEGG pathway hyi00760
Organism: Hydrogenibacillus sp. N12 (Prokaryotes > Bacteria > Bacilli > Hydrogenibacillus)
Genes are placed on KEGG's reference pathway by orthology. The organism may not use every step.
Class: Metabolism > Metabolism of cofactors and vitamins

[NAD biosynthesis, aspartate => quinolinate => NAD (module M00115, complete in this genome)]
1. L-Aspartate => Iminoaspartate. L-Aspartate + Oxygen <=> Iminoaspartate + Hydrogen peroxide (R00481, EC 1.4.3.16). Catalysed by L-aspartate oxidase: K2M58_07895.
2. Iminoaspartate => Quinolinate. Quinolinate + 2 H2O + Orthophosphate <=> Iminoaspartate + Glycerone phosphate (R04292, EC 2.5.1.72). Catalysed by quinolinate synthase: nadA (K2M58_07905).
3. Quinolinate => Nicotinate D-ribonucleotide. Nicotinate D-ribonucleotide + Diphosphate + CO2 <=> Quinolinate + 5-Phospho-alpha-D-ribose 1-diphosphate (R03348, EC 2.4.2.19). Catalysed by nicotinate-nucleotide pyrophosphorylase (carboxylating): nadC (K2M58_07900).
4. Nicotinate D-ribonucleotide <=> Deamino-NAD+. ATP + Nicotinate D-ribonucleotide <=> Diphosphate + Deamino-NAD+ (R03005, EC 2.7.7.18). Catalysed by nicotinate-nucleotide adenylyltransferase: nadD (K2M58_05180).
5. Deamino-NAD+ => NAD+. ATP + Deamino-NAD+ + Ammonia <=> AMP + Diphosphate + NAD+ (R00189, EC 6.3.1.5). Catalysed by NAD+ synthase: nadE (K2M58_04995).

[Further reactions]
- 2-Formylglutarate => (S)-2-(Hydroxymethyl)glutarate. 2-Formylglutarate + NADH + H+ <=> (S)-2-(Hydroxymethyl)glutarate + NAD+ (R07985, EC 1.1.1.291). Catalysed by 2-hydroxymethylglutarate dehydrogenase: K2M58_02455.
- Nicotinate D-ribonucleotide <=> Nicotinate. Nicotinate D-ribonucleotide + Diphosphate + ADP + Orthophosphate <=> Nicotinate + 5-Phospho-alpha-D-ribose 1-diphosphate + ATP + H2O + H+ (R01724, EC 6.3.4.21). Catalysed by nicotinate phosphoribosyltransferase: K2M58_07040.
- Nicotinate D-ribonucleoside <=> Nicotinate. Nicotinate D-ribonucleoside + Orthophosphate <=> Nicotinate + alpha-D-Ribose 1-phosphate + H+ (R02295, EC 2.4.2.1). Catalysed by purine-nucleoside phosphorylase: deoD (K2M58_12260).
- Nicotinamide D-ribonucleotide <=> NAD+. ATP + Nicotinamide D-ribonucleotide <=> Diphosphate + NAD+ (R00137, EC 2.7.7.18). Catalysed by nicotinate-nucleotide adenylyltransferase: nadD.
- NAD+ => NADP+. ATP + NAD+ <=> ADP + NADP+ (R00104, EC 2.7.1.23). Catalysed by NAD+ kinase: K2M58_10635.
- NAD+ => Nicotinamide. NAD+ + Histone N6-acetyl-L-lysine + H2O <=> Nicotinamide + Histone-L-lysine + O-Acetyl-ADP-ribose + H+ (R10633, EC 2.3.1.286). Catalysed by NAD-dependent protein deacetylase/lipoamidase: K2M58_08345.
- NAD+ => Nicotinamide. NAD+ + Protein N6-acetyl-L-lysine + H2O <=> Nicotinamide + Protein lysine + O-Acetyl-ADP-ribose + H+ (R10634, EC 2.3.1.286). Catalysed by NAD-dependent protein deacetylase/lipoamidase: K2M58_08345.
- Nicotinamide-beta-riboside <=> Nicotinamide. Nicotinamide-beta-riboside + Orthophosphate <=> Nicotinamide + alpha-D-Ribose 1-phosphate (R02294, EC 2.4.2.1). Catalysed by purine-nucleoside phosphorylase: deoD.

[Modules complete in this genome]
- NAD biosynthesis, aspartate => quinolinate => NAD (M00115)
